Pyrimidine metabolism - Pukyongia salina
KEGG pathway aue00240
Organism: Pukyongia salina (Prokaryotes > Bacteria > Bacteroidota > Pukyongia)
Projected from a reference pathway through KEGG orthologs, so not all of it need apply to this organism.
Only part of this genome's gene assignments is listed here.
Class: Metabolism > Nucleotide metabolism

Reactions:
* Orotidine 5'-phosphate => UMP. Orotidine 5'-phosphate <=> UMP + CO2 (R00965, EC 4.1.1.23). Catalysed by orotidine-5'-phosphate decarboxylase: pyrF (C5O00_09305).
* UTP => CTP. ATP + UTP + Ammonia <=> ADP + Orthophosphate + CTP (R00571, EC 6.3.4.2). Catalysed by CTP synthase: C5O00_01065.
* UTP => CTP. ATP + UTP + L-Glutamine + H2O <=> ADP + Orthophosphate + CTP + L-Glutamate (R00573, EC 6.3.4.2). Catalysed by CTP synthase: C5O00_01065.
* UMP => Uridine. UMP + H2O <=> Uridine + Orthophosphate (R00963, EC 3.1.3.5). Catalysed by 5'/3'-nucleotidase: C5O00_07760.
* Uridine => UMP. ATP + Uridine <=> ADP + UMP (R00964, EC 2.7.1.48). Catalysed by uridine kinase: C5O00_00575.
* Uridine => UMP. UTP + Uridine <=> UDP + UMP (R00967). Catalysed by uridine kinase: C5O00_00575.
* Uridine => UMP. GTP + Uridine <=> GDP + UMP (R00968, EC 2.7.1.48). Catalysed by uridine kinase: C5O00_00575.
* Uridine => UMP. ITP + Uridine <=> IDP + UMP (R00970). Catalysed by uridine kinase: C5O00_00575.
* Uridine => UMP. dGTP + Uridine <=> dGDP + UMP (R01880). Catalysed by uridine kinase: C5O00_00575.
* Uridine => UMP. dTTP + Uridine <=> dTDP + UMP (R02097). Catalysed by uridine kinase: C5O00_00575.
* Uridine => UMP. dCTP + Uridine <=> dCDP + UMP (R02327). Catalysed by uridine kinase: C5O00_00575.
* Uridine => UMP. dUTP + Uridine <=> dUDP + UMP (R02332). Catalysed by uridine kinase: C5O00_00575.
* dUMP => Deoxyuridine. dUMP + H2O <=> Deoxyuridine + Orthophosphate (R02102, EC 3.1.3.5). Catalysed by 5'/3'-nucleotidase: C5O00_07760.
* Deoxyuridine => dUMP. ATP + Deoxyuridine <=> ADP + dUMP (R02099, EC 2.7.1.21). Catalysed by thymidine kinase: C5O00_04990.
* dTMP => Thymidine. dTMP + H2O <=> Thymidine + Orthophosphate (R01569, EC 3.1.3.5). Catalysed by 5'/3'-nucleotidase: C5O00_07760.
* Thymidine => dTMP. ATP + Thymidine <=> ADP + dTMP (R01567, EC 2.7.1.21). Catalysed by thymidine kinase: C5O00_04990.
* dTTP => dTMP. dTTP + H2O <=> dTMP + Diphosphate (R11323, EC 3.6.1.-). Catalysed by nucleoside triphosphate pyrophosphatase: maf (C5O00_13625).
* UTP => UMP. UTP + H2O <=> UMP + Diphosphate (R00662, EC 3.6.1.-). Catalysed by nucleoside triphosphate pyrophosphatase: maf.
* CTP => CMP. CTP + H2O <=> CMP + Diphosphate (R00515, EC 3.6.1.-). Catalysed by nucleoside triphosphate pyrophosphatase: maf.
* Cytidine => CMP. ATP + Cytidine <=> ADP + CMP (R00513, EC 2.7.1.48). Catalysed by uridine kinase: C5O00_00575.
* CMP => Cytidine. CMP + H2O <=> Cytidine + Orthophosphate (R00511, EC 3.1.3.5). Catalysed by 5'/3'-nucleotidase: C5O00_07760.
* Cytidine => CMP. UTP + Cytidine <=> UDP + CMP (R00516). Catalysed by uridine kinase: C5O00_00575.
* dCMP => Deoxycytidine. dCMP + H2O <=> Deoxycytidine + Orthophosphate (R01664, EC 3.1.3.5). Catalysed by 5'/3'-nucleotidase: C5O00_07760.
* Deoxycytidine => Deoxyuridine. Deoxycytidine + H2O <=> Deoxyuridine + Ammonia (R02485, EC 3.5.4.5). Catalysed by cytidine deaminase: cdd (C5O00_02620).
* Cytidine => CMP. GTP + Cytidine <=> GDP + CMP (R00517, EC 2.7.1.48). Catalysed by uridine kinase: C5O00_00575.
* Cytidine => CMP. dATP + Cytidine <=> dADP + CMP (R01548). Catalysed by uridine kinase: C5O00_00575.
* Cytidine => Uridine. Cytidine + H2O <=> Uridine + Ammonia (R01878, EC 3.5.4.5). Catalysed by cytidine deaminase: cdd.
* Cytidine => CMP. dGTP + Cytidine <=> dGDP + CMP (R02091). Catalysed by uridine kinase: C5O00_00575.
* Cytidine => CMP. dCTP + Cytidine <=> dCDP + CMP (R02371). Catalysed by uridine kinase: C5O00_00575.
* Cytidine => CMP. dUTP + Cytidine <=> dUDP + CMP (R02372). Catalysed by uridine kinase: C5O00_00575.
* 3'-UMP => Uridine. 3'-UMP + H2O <=> Uridine + Orthophosphate (R01877, EC 3.1.3.6). Catalysed by 5'/3'-nucleotidase: C5O00_07760.
* 3'-CMP => Cytidine. 3'-CMP + H2O <=> Cytidine + Orthophosphate (R02370, EC 3.1.3.6). Catalysed by 5'/3'-nucleotidase: C5O00_07760.
